L-phenylalanine biosynthesis in Microvirga flocculans

Class: Amino-acid biosynthesis. Proteins placed by automatic annotation (unreviewed entries).

Sub-pathway: phenylpyruvate from prephenate
Step 1 of 1: prephenate dehydratase (EC 4.2.1.51). Genes: GGR34_002195 (A0A7W6IFK2)
  prephenate + H(+) = 3-phenylpyruvate + CO2 + H2O [RHEA:21648]
